One subsystem of EMBL GEMs Brachybacterium faecium DSM 4810, a genome-scale metabolic model of Brachybacterium faecium DSM 4810: 102 reactions and 39 genes.
The model file names no subsystems; reactions are grouped by the subsystem or pathway that their identifiers have in BiGG, VMH, KEGG or MetaCyc, so a group may be only a fragment of its pathway.

1. 3-oxoacyl-[acyl-carrier-protein] reductase (n-C4:0), EC 1.1.1.100
   Acetoacetyl-ACP + H+ + NADPH <=> (3R)-3-Hydroxyacyl-[acyl-carrier protein] + NADP+  (cytosol)
   Genes: YP_003153531.1 or YP_003153646.1 or YP_003153926.1 or YP_003155925.1 or YP_003156476.1

2. 3-hydroxyacyl-[acyl-carrier-protein] dehydratase (n-C4:0), EC 4.2.1.58
   (3R)-3-Hydroxyacyl-[acyl-carrier protein] => But-2-enoyl-[acyl-carrier protein] + H2O  (cytosol)

3. Enoyl-[acyl-carrier-protein] reductase (NADH) (n-C4:0), EC 2.3.1.-
   But-2-enoyl-[acyl-carrier protein] + H+ + NADH => Butyryl-ACP (n-C4:0ACP) + NAD+  (cytosol)

4. 3-oxoacyl-[acyl-carrier-protein] synthase (n-C6:0), EC 2.3.1.86
   Butyryl-ACP (n-C4:0ACP) + H+ + Malonyl-[acyl-carrier protein] => 3-Oxohexanoyl-[acyl-carrier protein] + Acyl carrier protein + CO2  (cytosol)
   Genes: YP_003155091.1

5. 3-oxoacyl-[acyl-carrier-protein] reductase (n-C6:0), EC 2.3.1.86
   3-Oxohexanoyl-[acyl-carrier protein] + H+ + NADPH <=> (R)-3-Hydroxyhexanoyl-[acyl-carrier protein] + NADP+  (cytosol)
   Genes: YP_003153531.1 or YP_003153646.1 or YP_003153926.1 or YP_003155925.1 or YP_003156476.1

6. 3-hydroxyacyl-[acyl-carrier-protein] dehydratase (n-C6:0), EC 4.2.1.59
   (R)-3-Hydroxyhexanoyl-[acyl-carrier protein] => H2O + Trans-Hex-2-enoyl-[acyl-carrier protein]  (cytosol)

7. Enoyl-[acyl-carrier-protein] reductase (NADH) (n-C6:0), EC 2.3.1.-
   H+ + NADH + Trans-Hex-2-enoyl-[acyl-carrier protein] => Hexanoyl-ACP (n-C6:0ACP) + NAD+  (cytosol)

8. 3-oxoacyl-[acyl-carrier-protein] synthase (n-C8:0), EC 2.3.1.86
   H+ + Hexanoyl-ACP (n-C6:0ACP) + Malonyl-[acyl-carrier protein] => 3-Oxooctanoyl-[acyl-carrier protein] + Acyl carrier protein + CO2  (cytosol)
   Genes: YP_003155091.1

9. 3-oxoacyl-[acyl-carrier-protein] reductase (n-C8:0), EC 2.3.1.86
   3-Oxooctanoyl-[acyl-carrier protein] + H+ + NADPH <=> (R)-3-Hydroxyoctanoyl-[acyl-carrier protein] + NADP+  (cytosol)
   Genes: YP_003153531.1 or YP_003153646.1 or YP_003153926.1 or YP_003155925.1 or YP_003156476.1

10. Acyl-[acyl-carrier-protein] synthetase (n-C14:0), EC 6.2.1.20
   Acyl carrier protein + ATP + Tetradecanoate (n-C14:0) => AMP + Myristoyl-ACP (n-C14:0ACP) + Diphosphate  (cytosol)
   Genes: YP_003156073.1 or YP_003156107.1

11. 3-oxoacyl-[acyl-carrier-protein] synthase (n-C16:0), EC 2.3.1.86
   H+ + Malonyl-[acyl-carrier protein] + Myristoyl-ACP (n-C14:0ACP) => 3-Oxohexadecanoyl-[acyl-carrier protein] + Acyl carrier protein + CO2  (cytosol)
   Genes: YP_003155091.1

12. 3-oxoacyl-[acyl-carrier-protein] reductase (n-C16:0), EC 2.3.1.86
   3-Oxohexadecanoyl-[acyl-carrier protein] + H+ + NADPH <=> R-3-hydroxypalmitoyl-[acyl-carrier protein] + NADP+  (cytosol)
   Genes: YP_003153531.1 or YP_003153646.1 or YP_003153926.1 or YP_003155925.1 or YP_003156476.1

13. 3-hydroxyacyl-[acyl-carrier-protein] dehydratase (n-C16:0), EC 4.2.1.59
   R-3-hydroxypalmitoyl-[acyl-carrier protein] => H2O + Trans-Hexadec-2-enoyl-[acyl-carrier protein]  (cytosol)

14. Enoyl-[acyl-carrier-protein] reductase (NADH) (n-C16:0), EC 1.3.1.9
   H+ + NADH + Trans-Hexadec-2-enoyl-[acyl-carrier protein] => NAD+ + Palmitoyl-ACP (n-C16:0ACP)  (cytosol)

15. 3-oxoacyl-[acyl-carrier-protein] synthase (n-C18:0), EC 2.3.1.41
   H+ + Malonyl-[acyl-carrier protein] + Palmitoyl-ACP (n-C16:0ACP) => 3-Oxooctadecanoyl-[acyl-carrier protein] + Acyl carrier protein + CO2  (cytosol)
   Genes: YP_003155091.1

16. 3-oxoacyl-[acyl-carrier-protein] reductase (n-C18:0), EC 1.1.1.100
   3-Oxooctadecanoyl-[acyl-carrier protein] + H+ + NADPH <=> (R)-3-Hydroxyoctadecanoyl-[acyl-carrier protein] + NADP+  (cytosol)
   Genes: YP_003153531.1 or YP_003153646.1 or YP_003153926.1 or YP_003155925.1 or YP_003156476.1

17. 3-hydroxyacyl-[acyl-carrier-protein] dehydratase (n-C18:0), EC 4.2.1.61
   (R)-3-Hydroxyoctadecanoyl-[acyl-carrier protein] => H2O + Trans-octadec-2-enoyl-[acyl-carrier protein]  (cytosol)

18. Enoyl-[acyl-carrier-protein] reductase (NADPH) (n-C18:0), EC 1.3.1.10
   H+ + NADPH + Trans-octadec-2-enoyl-[acyl-carrier protein] => NADP+ + Octadecanoyl-ACP (n-C18:0ACP)  (cytosol)

19. Acyl-[acyl-carrier-protein] synthetase  (n-C14:1), EC 6.2.1.20
   Acyl carrier protein + ATP + Tetradecenoate (n-C14:1) => AMP + Diphosphate + Cis-tetradec-7-enoyl-[acyl-carrier protein] (n-C14:1)  (cytosol)
   Genes: YP_003156073.1 or YP_003156107.1

20. 3-oxoacyl-[acyl-carrier-protein] synthase (n-C16:1), EC 2.3.1.41
   H+ + Malonyl-[acyl-carrier protein] + Cis-tetradec-7-enoyl-[acyl-carrier protein] (n-C14:1) => 3-oxo-cis-palm-9-eoyl-[acyl-carrier protein] + Acyl carrier protein + CO2  (cytosol)
   Genes: YP_003155091.1

21. 3-oxoacyl-[acyl-carrier-protein] reductase (n-C16:1), EC 1.1.1.100
   3-oxo-cis-palm-9-eoyl-[acyl-carrier protein] + H+ + NADPH => (R)-3-hydroxy-cis-palm-9-eoyl-[acyl-carrier protein] + NADP+  (cytosol)
   Genes: YP_003153531.1 or YP_003153646.1 or YP_003153926.1 or YP_003155925.1 or YP_003156476.1

22. 3-hydroxyacyl-[acyl-carrier-protein] dehydratase (n-C16:1), EC 4.2.1.61
   (R)-3-hydroxy-cis-palm-9-eoyl-[acyl-carrier protein] => H2O + Trans-3-cis-9-palmitoleoyl-[acyl-carrier protein]  (cytosol)

23. Enoyl-[acyl-carrier-protein] reductase (NADH) (n-C16:1), EC 1.3.1.9
   H+ + NADH + Trans-3-cis-9-palmitoleoyl-[acyl-carrier protein] => Cis-hexadec-9-enoyl-[acyl-carrier protein] (n-C16:1) + NAD+  (cytosol)

24. 3-oxoacyl-[acyl-carrier-protein] synthase (n-C18:1), EC 2.3.1.179
   H+ + Cis-hexadec-9-enoyl-[acyl-carrier protein] (n-C16:1) + Malonyl-[acyl-carrier protein] => 3-oxo-cis-vacc-11-enoyl-[acyl-carrier protein] + Acyl carrier protein + CO2  (cytosol)
   Genes: YP_003155091.1

25. 3-oxoacyl-[acyl-carrier-protein] reductase (n-C18:1), EC 1.1.1.100
   3-oxo-cis-vacc-11-enoyl-[acyl-carrier protein] + H+ + NADPH => (R)-3-hydroxy-cis-vacc-11-enoyl-[acyl-carrier protein] + NADP+  (cytosol)
   Genes: YP_003153531.1 or YP_003153646.1 or YP_003153926.1 or YP_003155925.1 or YP_003156476.1

26. 3-hydroxyacyl-[acyl-carrier-protein] dehydratase (n-C18:1), EC 4.2.1.61
   (R)-3-hydroxy-cis-vacc-11-enoyl-[acyl-carrier protein] => H2O + Trans-3-cis-11-vacceoyl-[acyl-carrier protein]  (cytosol)

27. Enoyl-[acyl-carrier-protein] reductase (NADPH) (n-C18:1), EC 1.3.1.10
   H+ + NADPH + Trans-3-cis-11-vacceoyl-[acyl-carrier protein] => NADP+ + Cis-octadec-11-enoyl-[acyl-carrier protein] (n-C18:1)  (cytosol)

28. Acyl-[acyl-carrier-protein] synthetase  (n-C16:0), EC 6.2.1.20
   Acyl carrier protein + ATP + Hexadecanoate (n-C16:0) => AMP + Palmitoyl-ACP (n-C16:0ACP) + Diphosphate  (cytosol)
   Genes: YP_003156073.1 or YP_003156107.1

29. Acyl-[acyl-carrier-protein] synthetase  (n-C16:1)
   Acyl carrier protein + ATP + Hexadecenoate (n-C16:1) => AMP + Cis-hexadec-9-enoyl-[acyl-carrier protein] (n-C16:1) + Diphosphate  (cytosol)
   Genes: YP_003156073.1 or YP_003156107.1

30. Acyl-[acyl-carrier-protein] synthetase  (n-C18:1)
   Acyl carrier protein + ATP + Octadecenoate (n-C18:1) => AMP + Cis-octadec-11-enoyl-[acyl-carrier protein] (n-C18:1) + Diphosphate  (cytosol)
   Genes: YP_003156073.1 or YP_003156107.1

31. Acyl-[acyl-carrier-protein] synthetase  (n-C18:0), EC 6.2.1.20
   Acyl carrier protein + ATP + Octadecanoate (n-C18:0) => AMP + Octadecanoyl-ACP (n-C18:0ACP) + Diphosphate  (cytosol)
   Genes: YP_003156107.1

32. Acyl-[acyl-carrier-protein] synthetase  (n-C12:0), EC 6.2.1.
   Acyl carrier protein + ATP + Dodecanoate (n-C12:0) => AMP + Dodecanoyl-ACP (n-C12:0ACP) + Diphosphate  (cytosol)
   Genes: YP_003156107.1

33. 3-oxoacyl-[acyl-carrier-protein] synthase (n-C14:0), EC 2.3.1.86
   Dodecanoyl-ACP (n-C12:0ACP) + H+ + Malonyl-[acyl-carrier protein] => 3-Oxotetradecanoyl-[acyl-carrier protein] + Acyl carrier protein + CO2  (cytosol)
   Genes: YP_003155091.1

34. 3-oxoacyl-[acyl-carrier-protein] reductase (n-C14:0), EC 2.3.1.86
   3-Oxotetradecanoyl-[acyl-carrier protein] + H+ + NADPH <=> (R)-3-Hydroxytetradecanoyl-[acyl-carrier protein] + NADP+  (cytosol)
   Genes: YP_003153531.1 or YP_003153646.1 or YP_003153926.1 or YP_003155925.1 or YP_003156476.1

35. Acyl-[acyl-carrier-protein] synthetase  (n-C10:0), EC 6.2.1.20
   Acyl carrier protein + ATP + Decanoate (n-C10:0) => AMP + Decanoyl-ACP (n-C10:0ACP) + Diphosphate  (cytosol)
   Genes: YP_003156107.1

36. 3-oxoacyl-[acyl-carrier-protein] synthase (n-C12:0), EC 2.3.1.86
   Decanoyl-ACP (n-C10:0ACP) + H+ + Malonyl-[acyl-carrier protein] => 3-Oxododecanoyl-[acyl-carrier protein] + Acyl carrier protein + CO2  (cytosol)
   Genes: YP_003155091.1

37. 3-oxoacyl-[acyl-carrier-protein] reductase (n-C12:0), EC 2.3.1.86
   3-Oxododecanoyl-[acyl-carrier protein] + H+ + NADPH <=> (R)-3-Hydroxydodecanoyl-[acyl-carrier protein] + NADP+  (cytosol)
   Genes: YP_003153531.1 or YP_003153646.1 or YP_003153926.1 or YP_003155925.1 or YP_003156476.1

38. Acyl-[acyl-carrier-protein] synthetase  (n-C8:0), EC 6.2.1.
   Acyl carrier protein + ATP + Octanoate (n-C8:0) => AMP + Octanoyl-ACP (n-C8:0ACP) + Diphosphate  (cytosol)
   Genes: YP_003156107.1

39. 3-oxoacyl-[acyl-carrier-protein] synthase (n-C10:0), EC 2.3.1.86
   H+ + Malonyl-[acyl-carrier protein] + Octanoyl-ACP (n-C8:0ACP) => 3-Oxodecanoyl-[acyl-carrier protein] + Acyl carrier protein + CO2  (cytosol)
   Genes: YP_003155091.1

40. 3-oxoacyl-[acyl-carrier-protein] reductase (n-C10:0), EC 2.3.1.86
   3-Oxodecanoyl-[acyl-carrier protein] + H+ + NADPH <=> (R)-3-Hydroxydecanoyl-[acyl-carrier protein] + NADP+  (cytosol)
   Genes: YP_003153531.1 or YP_003153646.1 or YP_003153926.1 or YP_003155925.1 or YP_003156476.1

41. 3-hydroxyacyl-[acyl-carrier-protein] dehydratase (n-C10:0), EC 4.2.1.59
   (R)-3-Hydroxydecanoyl-[acyl-carrier protein] => H2O + Trans-Dec-2-enoyl-[acyl-carrier protein]  (cytosol)

42. Trans-2-decenoyl-ACP isomerase
   Trans-Dec-2-enoyl-[acyl-carrier protein] <=> Cis-dec-3-enoyl-[acyl-carrier protein] (n-C10:1)  (cytosol)

43. 3-oxoacyl-[acyl-carrier-protein] synthase (n-C12:1), EC 2.3.1.41
   Cis-dec-3-enoyl-[acyl-carrier protein] (n-C10:1) + H+ + Malonyl-[acyl-carrier protein] => 3-oxo-cis-dodec-5-enoyl-[acyl-carrier protein] + Acyl carrier protein + CO2  (cytosol)
   Genes: YP_003155091.1

44. 3-oxoacyl-[acyl-carrier-protein] reductase (n-C12:1), EC 1.1.1.100
   3-oxo-cis-dodec-5-enoyl-[acyl-carrier protein] + H+ + NADPH => (R)-3-hydroxy-cis-dodec-5-enoyl-[acyl-carrier protein] + NADP+  (cytosol)
   Genes: YP_003153531.1 or YP_003153646.1 or YP_003153926.1 or YP_003155925.1 or YP_003156476.1

45. 3-hydroxyacyl-[acyl-carrier-protein] dehydratase (n-C12:1), EC 4.2.1.61
   (R)-3-hydroxy-cis-dodec-5-enoyl-[acyl-carrier protein] => H2O + Trans-3-cis-5-dodecenoyl-[acyl-carrier protein]  (cytosol)

46. Enoyl-[acyl-carrier-protein] reductase (NADH) (n-C12:1), EC 1.3.1.9
   H+ + NADH + Trans-3-cis-5-dodecenoyl-[acyl-carrier protein] => Cis-dodec-5-enoyl-[acyl-carrier protein] (n-C12:1) + NAD+  (cytosol)

47. 3-oxoacyl-[acyl-carrier-protein] synthase (n-C14:1), EC 2.3.1.41
   Cis-dodec-5-enoyl-[acyl-carrier protein] (n-C12:1) + H+ + Malonyl-[acyl-carrier protein] => 3-oxo-cis-myristol-7-eoyl-[acyl-carrier protein] + Acyl carrier protein + CO2  (cytosol)
   Genes: YP_003155091.1

48. 3-oxoacyl-[acyl-carrier-protein] reductase (n-C14:1), EC 1.1.1.100
   3-oxo-cis-myristol-7-eoyl-[acyl-carrier protein] + H+ + NADPH => (R)-3-hydroxy-cis-myristol-7-eoyl-[acyl-carrier protein] + NADP+  (cytosol)
   Genes: YP_003153531.1 or YP_003153646.1 or YP_003153926.1 or YP_003155925.1 or YP_003156476.1

49. 3-hydroxyacyl-[acyl-carrier-protein] dehydratase (n-C14:1), EC 4.2.1.61
   (R)-3-hydroxy-cis-myristol-7-eoyl-[acyl-carrier protein] => H2O + Trans-3-cis-7-myristoleoyl-[acyl-carrier protein]  (cytosol)

50. Enoyl-[acyl-carrier-protein] reductase (NADPH) (n-C14:1), EC 1.3.1.10
   H+ + NADPH + Trans-3-cis-7-myristoleoyl-[acyl-carrier protein] => NADP+ + Cis-tetradec-7-enoyl-[acyl-carrier protein] (n-C14:1)  (cytosol)

51. D-alanine-D-alanine ligase (reversible), EC 6.3.2.4
   2 D-Alanine + ATP <=> ADP + D-Alanyl-D-alanine + H+ + Phosphate  (cytosol)
   Genes: YP_003154521.1 or YP_003155259.1

52. UDP-N-acetylmuramoyl-L-alanyl-D-glutamyl-meso-2,6-diaminopimeloyl-D-alanyl-D-alanine synthetase, EC 6.3.2.10
   D-Alanyl-D-alanine + ATP + UDP-N-acetylmuramoyl-L-alanyl-D-gamma-glutamyl-meso-2,6-diaminopimelate => ADP + H+ + Phosphate + UDP-N-acetylmuramoyl-L-alanyl-D-glutamyl-meso-2,6-diaminopimeloyl-D-alanyl-D-alanine  (cytosol)
   Genes: YP_003154515.1

53. Phospho-N-acetylmuramoyl-pentapeptide-transferase (meso-2,6-diaminopimelate), EC 2.7.8.13
   Undecaprenyl phosphate + UDP-N-acetylmuramoyl-L-alanyl-D-glutamyl-meso-2,6-diaminopimeloyl-D-alanyl-D-alanine => Undecaprenyl-diphospho-N-acetylmuramoyl-L-alanyl-D-glutamyl-meso-2,6-diaminopimeloyl-D-alanyl-D-alanine + UMP  (cytosol)
   Genes: YP_003154516.1

54. UDP-N-acetylglucosamine-N-acetylmuramyl-(pentapeptide)pyrophosphoryl-undecaprenol N-acetylglucosamine transferase, EC 2.4.1.227
   UDP-N-acetyl-D-glucosamine + Undecaprenyl-diphospho-N-acetylmuramoyl-L-alanyl-D-glutamyl-meso-2,6-diaminopimeloyl-D-alanyl-D-alanine => H+ + Undecaprenyl-diphospho-N-acetylmuramoyl-(N-acetylglucosamine)-L-ala-D-glu-meso-2,6-diaminopimeloyl-D-ala-D-ala + UDP  (cytosol)
   Genes: YP_003154519.1

55. PBP substrate translocator
   Undecaprenyl-diphospho-N-acetylmuramoyl-(N-acetylglucosamine)-L-ala-D-glu-meso-2,6-diaminopimeloyl-D-ala-D-ala [cytosol] <=> Undecaprenyl-diphospho-N-acetylmuramoyl-(N-acetylglucosamine)-L-ala-D-glu-meso-2,6-diaminopimeloyl-D-ala-D-ala [extracellular space]
   Genes: YP_003154967.1

56. Murein polymerizing transglycosylase 2 (three linked units)
   Two linked disacharide pentapeptide murein units (uncrosslinked, middle of chain) + Undecaprenyl-diphospho-N-acetylmuramoyl-(N-acetylglucosamine)-L-ala-D-glu-meso-2,6-diaminopimeloyl-D-ala-D-ala => H+ + Three linked disacharide pentapeptide murein units (uncrosslinked, middle of chain) + Undecaprenyl diphosphate  (extracellular space)
   Genes: YP_003155993.1

57. Murein crosslinking transpeptidase 1A:(A2pm->D-ala) (periplasm)
   Three linked disacharide pentapeptide murein units (uncrosslinked, middle of chain) => 2 D-Alanine + Three disacharide linked murein units (pentapeptide crosslinked tetrapeptide (A2pm->D-ala) tetrapeptide corsslinked tetrapeptide (A2pm->D-ala)) (middle of chain)  (extracellular space)
   Genes: YP_003155993.1

58. Murein polymerizing transglycosylase
   2 Undecaprenyl-diphospho-N-acetylmuramoyl-(N-acetylglucosamine)-L-ala-D-glu-meso-2,6-diaminopimeloyl-D-ala-D-ala => 2 H+ + Two linked disacharide pentapeptide murein units (uncrosslinked, middle of chain) + 2 Undecaprenyl diphosphate  (extracellular space)
   Genes: YP_003155993.1

59. Murein crosslinking transpeptidase 1A:(A2pm->D-ala) (periplasm)
   Two linked disacharide pentapeptide murein units (uncrosslinked, middle of chain) => D-Alanine + Two disacharide linked murein units, pentapeptide crosslinked tetrapeptide (A2pm->D-ala) (middle of chain)  (extracellular space)
   Genes: YP_003155993.1

60. Murein crosslinking transpeptidase 1B:(A2pm->A2pm) (periplasm)
   Two linked disacharide pentapeptide murein units (uncrosslinked, middle of chain) => D-Alanyl-D-alanine + Two disacharide linked murein units, pentapeptide corsslinked tripeptide (A2pm->A2pm) (middle of chain)  (extracellular space)
   Genes: YP_003155993.1

61. Fatty-acid-CoA thioesterase (decanoate), EC 3.1.2.2
   Decanoyl-CoA (n-C10:0CoA) + H2O => CoA + Decanoate (n-C10:0) + H+  (cytosol)
   Genes: YP_003154588.1

62. Fatty-acid-CoA thioesterase (octanoate)
   H2O + Octanoyl-CoA (n-C8:0CoA) => CoA + H+ + Octanoate (n-C8:0)  (cytosol)
   Genes: YP_003154588.1

63. Fatty-acid-CoA ligase (dodecanoate transport via vectoral Co-A coupling)
   ATP [cytosol] + CoA [cytosol] + Dodecanoate (n-C12:0) [periplasm] + H+ [periplasm] => AMP [cytosol] + Dodecanoyl-CoA (n-C12:0CoA) [cytosol] + H+ [cytosol] + Diphosphate [cytosol]
   Genes: YP_003155156.1

64. Fatty-acid-CoA thioesterase (dodecanoate), EC 3.1.2.2
   Dodecanoyl-CoA (n-C12:0CoA) + H2O => CoA + Dodecanoate (n-C12:0) + H+  (cytosol)
   Genes: YP_003154588.1

65. Fatty-acid-CoA ligase (tetradecanoate transport via vectoral Co-A coupling)
   ATP [cytosol] + CoA [cytosol] + H+ [periplasm] + Tetradecanoate (n-C14:0) [periplasm] => AMP [cytosol] + H+ [cytosol] + Diphosphate [cytosol] + Tetradecanoyl-CoA (n-C14:0CoA) [cytosol]
   Genes: YP_003155156.1

66. Fatty-acid-CoA thioesterase (tetradecanoate), EC 3.1.2.2
   H2O + Tetradecanoyl-CoA (n-C14:0CoA) => CoA + H+ + Tetradecanoate (n-C14:0)  (cytosol)
   Genes: YP_003154588.1

67. Fatty-acid-CoA ligase (tetradecenoate transport via vectoral Co-A coupling)
   ATP [cytosol] + CoA [cytosol] + H+ [periplasm] + Tetradecenoate (n-C14:1) [periplasm] => AMP [cytosol] + H+ [cytosol] + Diphosphate [cytosol] + Tetradecenoyl-CoA (n-C14:1CoA) [cytosol]
   Genes: YP_003155156.1

68. Fatty-acid-CoA thioesterase (tetradecenoate)
   H2O + Tetradecenoyl-CoA (n-C14:1CoA) => CoA + H+ + Tetradecenoate (n-C14:1)  (cytosol)
   Genes: YP_003154588.1

69. Fatty-acid-CoA ligase (hexadecanoate transport via vectoral Co-A coupling)
   ATP [cytosol] + CoA [cytosol] + H+ [periplasm] + Hexadecanoate (n-C16:0) [periplasm] => AMP [cytosol] + H+ [cytosol] + Palmitoyl-CoA (n-C16:0CoA) [cytosol] + Diphosphate [cytosol]
   Genes: YP_003155156.1

70. Fatty-acid-CoA thioesterase (hexadecanoate), EC 3.1.2.22
   H2O + Palmitoyl-CoA (n-C16:0CoA) => CoA + H+ + Hexadecanoate (n-C16:0)  (cytosol)
   Genes: YP_003154588.1

71. Fatty-acid-CoA ligase (hexadecenoate transport via vectoral Co-A coupling)
   ATP [cytosol] + CoA [cytosol] + H+ [periplasm] + Hexadecenoate (n-C16:1) [periplasm] => AMP [cytosol] + H+ [cytosol] + Hexadecenoyl-CoA (n-C16:1CoA) [cytosol] + Diphosphate [cytosol]
   Genes: YP_003155156.1

72. Fatty-acid-CoA thioesterase (hexadecenoate)
   H2O + Hexadecenoyl-CoA (n-C16:1CoA) => CoA + H+ + Hexadecenoate (n-C16:1)  (cytosol)
   Genes: YP_003154588.1

73. Fatty-acid-CoA ligase (octadecanoate transport via vectoral Co-A coupling)
   ATP [cytosol] + CoA [cytosol] + H+ [periplasm] + Octadecanoate (n-C18:0) [periplasm] => AMP [cytosol] + H+ [cytosol] + Diphosphate [cytosol] + Stearoyl-CoA (n-C18:0CoA) [cytosol]
   Genes: YP_003155156.1

74. Fatty-acid-CoA thioesterase (octadecanoate), EC 3.1.2.2
   H2O + Stearoyl-CoA (n-C18:0CoA) => CoA + H+ + Octadecanoate (n-C18:0)  (cytosol)
   Genes: YP_003154588.1

75. Fatty-acid-CoA ligase (octadecenoate transport via vectoral Co-A coupling)
   ATP [cytosol] + CoA [cytosol] + H+ [periplasm] + Octadecenoate (n-C18:1) [periplasm] => AMP [cytosol] + H+ [cytosol] + Octadecenoyl-CoA (n-C18:1CoA) [cytosol] + Diphosphate [cytosol]
   Genes: YP_003155156.1

76. Fatty-acid-CoA thioesterase (octadecenoate)
   H2O + Octadecenoyl-CoA (n-C18:1CoA) => CoA + H+ + Octadecenoate (n-C18:1)  (cytosol)
   Genes: YP_003154588.1

77. Fatty-acid-CoA ligase (hexanoate transport via vectoral Co-A coupling)
   ATP [cytosol] + CoA [cytosol] + H+ [periplasm] + Hexanoate (n-C6:0) [periplasm] => AMP [cytosol] + H+ [cytosol] + Hexanoyl-CoA (n-C6:0CoA) [cytosol] + Diphosphate [cytosol]
   Genes: YP_003155156.1

78. Fatty-acid-CoA thioesterase (hexanoate)
   H2O + Hexanoyl-CoA (n-C6:0CoA) => CoA + H+ + Hexanoate (n-C6:0)  (cytosol)
   Genes: YP_003154588.1

79. Glucosamine-1-phosphate N-acetyltransferase, EC 2.3.1.157
   Acetyl-CoA + D-Glucosamine 1-phosphate => N-Acetyl-D-glucosamine 1-phosphate + CoA + H+  (cytosol)
   Genes: YP_003154769.1

80. UDP-N-acetylglucosamine diphosphorylase, EC 2.7.7.23
   N-Acetyl-D-glucosamine 1-phosphate + H+ + UTP => Diphosphate + UDP-N-acetyl-D-glucosamine  (cytosol)
   Genes: YP_003154769.1

81. UDP-N-acetylglucosamine 1-carboxyvinyltransferase, EC 2.5.1.7
   Phosphoenolpyruvate + UDP-N-acetyl-D-glucosamine => Phosphate + UDP-N-acetyl-3-O-(1-carboxyvinyl)-D-glucosamine  (cytosol)
   Genes: YP_003155179.1 or YP_003155263.1

82. UDP-N-acetylenolpyruvoylglucosamine reductase, EC 1.3.1.98
   H+ + NADPH + UDP-N-acetyl-3-O-(1-carboxyvinyl)-D-glucosamine => NADP+ + UDP-N-acetylmuramate  (cytosol)
   Genes: YP_003155535.1

83. UDP-N-acetylmuramoyl-L-alanine synthetase, EC 6.3.2.8
   L-Alanine + ATP + UDP-N-acetylmuramate => ADP + H+ + Phosphate + UDP-N-acetylmuramoyl-L-alanine  (cytosol)
   Genes: YP_003154520.1

84. UDP-N-acetylmuramoyl-L-alanyl-D-glutamate synthetase, EC 6.3.2.9
   ATP + D-Glutamate + UDP-N-acetylmuramoyl-L-alanine => ADP + H+ + Phosphate + UDP-N-acetylmuramoyl-L-alanyl-D-glutamate  (cytosol)
   Genes: YP_003154517.1

85. UDP-N-acetylmuramoyl-L-alanyl-D-glutamyl-meso-2,6-diaminopimelate synthetase, EC 6.3.2.13
   Meso-2,6-Diaminoheptanedioate + ATP + UDP-N-acetylmuramoyl-L-alanyl-D-glutamate => ADP + H+ + Phosphate + UDP-N-acetylmuramoyl-L-alanyl-D-gamma-glutamyl-meso-2,6-diaminopimelate  (cytosol)
   Genes: YP_003154514.1

86. Alpha-D-glucose cytidylyltransferase, EC 2.7.7.33
   CTP + D-Glucose 1-phosphate + H+ <=> Diphosphate + CDP-glucose  (cytosol)

87. CDP glucose 4 6 dehydratase, EC 4.2.1.45
   CDP-glucose => H2O + CDP-4-dehydro-6-deoxy-D-glucose  (cytosol)

88. CDP 4 dehydro 6 deoxyglucose reductase
   H+ + NADH + CDP-4-dehydro-6-deoxy-D-glucose => H2O + NAD+ + CDP-4-dehydro-3-6-dideoxy-D-glucose  (cytosol)

89. CDP abequose synthase
   H+ + NADH + CDP-4-dehydro-3-6-dideoxy-D-glucose => NAD+ + CDP-abequose  (cytosol)

90. Glucose-1-phosphate thymidylyltransferase, EC 2.7.7.24
   DTTP + D-Glucose 1-phosphate + H+ => DTDPglucose + Diphosphate  (cytosol)
   Genes: YP_003153739.1 or YP_003155480.1

91. DTDPglucose 4,6-dehydratase, EC 4.2.1.46
   DTDPglucose => DTDP-4-dehydro-6-deoxy-D-glucose + H2O  (cytosol)
   Genes: YP_003153740.1 or YP_003155479.1

92. DTDP-4-dehydrorhamnose 3,5-epimerase, EC 5.1.3.13
   DTDP-4-dehydro-6-deoxy-D-glucose => DTDP-4-dehydro-6-deoxy-L-mannose  (cytosol)

93. DTDP-4-dehydrorhamnose reductase, EC 1.1.1.133
   DTDP-4-dehydro-6-deoxy-L-mannose + H+ + NADPH => DTDP-L-rhamnose + NADP+  (cytosol)
   Genes: YP_003153741.1

94. UTP-glucose-1-phosphate uridylyltransferase (irreversible), EC 2.7.7.9
   D-Glucose 1-phosphate + H+ + UTP => Diphosphate + UDPglucose  (cytosol)
   Genes: YP_003155164.1 or YP_003156180.1

95. UDPglucose 6-dehydrogenase, EC 1.1.1.22
   H2O + 2 NAD+ + UDPglucose => 3 H+ + 2 NADH + UDP-D-glucuronate  (cytosol)
   Genes: YP_003153672.1 or YP_003155487.1

96. Glutamine-fructose-6-phosphate transaminase, EC 2.6.1.16
   D-Fructose 6-phosphate + L-Glutamine => D-Glucosamine 6-phosphate + L-Glutamate  (cytosol)
   Genes: YP_003155702.1

97. Phosphoglucosamine mutase, EC 5.4.2.10
   D-Glucosamine 1-phosphate <=> D-Glucosamine 6-phosphate  (cytosol)

98. Glutamate racemase, EC 5.1.1.3
   D-Glutamate <=> L-Glutamate  (cytosol)
   Genes: YP_003155405.1

99. Mannose-1-phosphate guanylyltransferase (GDP), EC 2.7.7.22
   GDP + H+ + D-Mannose 1-phosphate => GDP-D-mannose + Phosphate  (cytosol)
   Genes: YP_003155527.1

100. Myo-inositol 1-phosphatase, EC 3.1.3.25
   H2O + 1D-myo-Inositol 1-phosphate => Myo-Inositol + Phosphate  (cytosol)
   Genes: YP_003154748.1 or YP_003155354.1

101. O-antigen Acetyl-Transferase
   Acetyl-CoA + Undecaprenyl diphosphate galactose-rhamnose-mannose-abequose => CoA + Undecaprenyl diphosphate galactose-rhamnose-mannose-abequose-acetyl  (cytosol)

102. Undecaprenyl-diphosphatase
   H2O + Undecaprenyl diphosphate => H+ + Phosphate + Undecaprenyl phosphate  (cytosol)
   Genes: YP_003155042.1

Subsystem: Cell Envelope Biosynthesis